EMBL GEMs Bacillus okuhidensis DSM 13666: Xylan Metabolism
Organism: Bacillus okuhidensis DSM 13666
4 reactions and 2 genes.
The model file names no subsystems; reactions are grouped by the subsystem or pathway that their identifiers have in BiGG, VMH, KEGG or MetaCyc, so a group may be only a fragment of its pathway.

1. Alpha-glucuronidase, de-branching xylan (GLCURS1)
   H2O + Xylan (4 backbone units, 1 glcur side chain) <-> D-Glucuronate + Xylotetraose  (cytosol)
   Genes: FED51_RS05985

2. Exo-xylosidase (XYLOS1)
   3 H2O + Xylotetraose <-> 4 D-Xylose  (cytosol)

3. Xylanase (endo-acting) (extracellular) (XYL2e)
   H2O + Xylan (12 backbone units, 3 glcur side chain) -> Xylan (4 backbone units, 1 glcur side chain) + Xylan (8 backbone units, 2 glcur side chain)  (extracellular space)
   Genes: FED51_RS10945

4. Xylanase (endo-acting) (extracellular) (XYLe)
   H2O + Xylan (8 backbone units, 2 glcur side chain) -> 2 Xylan (4 backbone units, 1 glcur side chain)  (extracellular space)
   Genes: FED51_RS10945